MapMan bin: Lipid metabolism > glycerolipid metabolism > phosphatidylethanolamine biosynthesis > CDP-ethanolamine pathway > CTP:phosphorylethanolamine cytidylyltransferase
Species: Physcomitrium patens
Database: MapMan bin assignment (MapMan store resource 542)
Identifier: 5.2.4.1.3
Parent bin: Lipid metabolism > glycerolipid metabolism > phosphatidylethanolamine biosynthesis > CDP-ethanolamine pathway

Genes assigned to this bin (2):
- pp3c17_7100v3.1
- pp3c14_11740v3.1
